# Vesicle trafficking > Golgi-ER retrograde trafficking > Coat protein I (COPI) coatomer machinery > coat protein complex > cargo adaptor F-subcomplex > subunit gamma

Organism: Glycine max
Source: MapMan bin assignment (PLAZA 5.0)

Genes assigned to this bin (4):
LOC100791801, LOC100789362, LOC100784608, LOC100814149

Identifier: 22.2.1.1.4.2
Parent bin: Vesicle trafficking > Golgi-ER retrograde trafficking > Coat protein I (COPI) coatomer machinery > coat protein complex > cargo adaptor F-subcomplex
